Reactive oxygen species (ROS) homeostasis

Organism: Asparagus officinalis
Source: Plant Reactome R-AOF-9607141

Inferred computationally, by protein orthology, from the curated rice pathway; names of forms and residue numbers follow that pathway's proteins.

Part of: Detoxification; Root angle formation: elongation and curvature response
Sub-pathways:
- Generation of superoxide radicals
- Removal of superoxide radicals

Participating genes (sub-pathways included) (9): A4U43_C03F12760, A4U43_C05F5510, A4U43_C06F3690, A4U43_C10F18360, LOC109829252, LOC109831775, LOC109845220, LOC109847193, LOC109848456
Oryza sativa Japonica Group genes: RBOHE, RBOHF